L-phenylalanine biosynthesis in Ohtaekwangia koreensis

Class: Amino-acid biosynthesis. Proteins placed by automatic annotation (unreviewed entries).

Sub-pathway: phenylpyruvate from prephenate
Step 1 of 1: prephenate dehydratase (EC 4.2.1.51). Genes: SAMN05660236_3714 (A0A1T5LQJ4)
  prephenate + H(+) = 3-phenylpyruvate + CO2 + H2O [RHEA:21648]
